Organism: Hordeum vulgare
Source: MapMan bin assignment (PLAZA 5.0)

Genes assigned to this bin (1):
- Horvu_MOREX_2H01G533300

MapMan bin: RNA processing > mRNA silencing > transacting siRNA pathway > endoribonuclease (DCL4)
Identifier: 16.9.1.3
Parent bin: RNA processing > mRNA silencing > transacting siRNA pathway
